Organism: Zoysia pacifica
Source: PlantRegMap (part 17 of 18)

Genes with the motif in their promoter, continued:
Zpz_sc00429.1.g00320.1.sm.mkhc, Zpz_sc01988.1.g00050.1.sm.mkhc, Zpz_sc01433.1.g00050.1.am.mk, Zpz_sc02024.1.g00030.1.am.mk, Zpz_sc02756.1.g00050.1.sm.mk, Zpz_sc00736.1.g00050.1.es.mkhc, Zpz_sc01681.1.g00090.1.am.mk, Zpz_sc00419.1.g00010.1.am.mk, Zpz_sc00495.1.g00050.1.sm.mkhc, Zpz_sc00800.1.g00280.1.sm.mkhc, Zpz_sc01788.1.g00060.1.am.mk, Zpz_sc01710.1.g00010.1.sm.mk, Zpz_sc00287.1.g00210.1.am.mk, Zpz_sc11209.1.g00010.1.am.mk, Zpz_sc00385.1.g00460.1.sm.mkhc, Zpz_sc01941.1.g00100.1.sm.mk, Zpz_sc04755.1.g00030.1.sm.mk, Zpz_sc03688.1.g00010.1.sm.mk, Zpz_sc00902.1.g00110.1.am.mkhc, Zpz_sc02020.1.g00010.1.sm.mkhc, Zpz_sc01097.1.g00010.1.am.mk, Zpz_sc03298.1.g00020.1.am.mk, Zpz_sc01141.1.g00030.1.sm.mkhc, Zpz_sc00576.1.g00220.1.sm.mkhc, Zpz_sc01129.1.g00140.1.am.mk,
Zpz_sc00007.1.g01560.1.sm.mkhc, Zpz_sc00124.1.g00620.1.am.mkhc, Zpz_sc00901.1.g00150.1.am.mk, Zpz_sc00822.1.g00050.1.sm.mkhc, Zpz_sc01101.1.g00050.1.am.mk, Zpz_sc01205.1.g00090.1.am.mk, Zpz_sc00077.1.g00820.1.am.mkhc, Zpz_sc00031.1.g01000.1.sm.mkhc, Zpz_sc00675.1.g00140.1.am.mk, Zpz_sc00485.1.g00040.1.sm.mk, Zpz_sc00181.1.g00140.1.am.mk, Zpz_sc00809.1.g00060.1.sm.mkhc, Zpz_sc00476.1.g00360.1.sm.mkhc, Zpz_sc00683.1.g00100.1.am.mk, Zpz_sc00452.1.g00330.1.sm.mk, Zpz_sc02399.1.g00100.1.sm.mk, Zpz_sc02006.1.g00060.1.am.mk, Zpz_sc00030.1.g00060.1.sm.mk, Zpz_sc06213.1.g00010.1.am.mk, Zpz_sc00137.1.g00310.1.sm.mk, Zpz_sc01964.1.g00070.1.am.mk, Zpz_sc00899.1.g00180.1.am.mk, Zpz_sc02094.1.g00130.1.sm.mkhc, Zpz_sc00927.1.g00020.1.sm.mkhc, Zpz_sc01192.1.g00240.1.sm.mk,
Zpz_sc00011.1.g00560.1.am.mk, Zpz_sc02577.1.g00010.1.sm.mk, Zpz_sc03541.1.g00020.1.am.mk, Zpz_sc00534.1.g00170.1.sm.mkhc, Zpz_sc01056.1.g00050.1.sm.mkhc, Zpz_sc00774.1.g00020.1.am.mk, Zpz_sc00782.1.g00210.1.sm.mkhc, Zpz_sc04956.1.g00040.1.sm.mk, Zpz_sc03561.1.g00100.1.sm.mkhc, Zpz_sc00337.1.g00080.1.am.mk, Zpz_sc00588.1.g00360.1.am.mk, Zpz_sc01515.1.g00080.1.am.mk, Zpz_sc00277.1.g00390.1.sm.mkhc, Zpz_sc02156.1.g00010.1.sm.mkhc, Zpz_sc03635.1.g00020.1.am.mk, Zpz_sc00635.1.g00260.1.am.mk, Zpz_sc00847.1.g00140.1.sm.mk, Zpz_sc00014.1.g00660.1.am.mk, Zpz_sc00187.1.g00470.1.am.mkhc, Zpz_sc02430.1.g00050.1.sm.mk, Zpz_sc01299.1.g00110.1.sm.mkhc, Zpz_sc00314.1.g00080.1.am.mk, Zpz_sc00861.1.g00260.1.am.mk, Zpz_sc01329.1.g00090.1.sm.mk, Zpz_sc00883.1.g00240.1.sm.mk,
Zpz_sc00020.1.g00290.1.am.mk, Zpz_sc00045.1.g00560.1.am.mk, Zpz_sc00699.1.g00200.1.sm.mkhc, Zpz_sc01210.1.g00230.1.am.mk, Zpz_sc02291.1.g00010.1.am.mk, Zpz_sc00680.1.g00040.1.am.mk, Zpz_sc00730.1.g00140.1.sm.mkhc, Zpz_sc04946.1.g00020.1.am.mk, Zpz_sc07941.1.g00010.1.sm.mk, Zpz_sc04086.1.g00010.1.am.mk, Zpz_sc00528.1.g00080.1.am.mk, Zpz_sc01313.1.g00070.1.am.mk, Zpz_sc03510.1.g00020.1.am.mk, Zpz_sc02508.1.g00070.1.sm.mk, Zpz_sc00018.1.g00120.1.am.mk, Zpz_sc03688.1.g00040.1.am.mk, Zpz_sc02871.1.g00010.1.sm.mkhc, Zpz_sc02822.1.g00100.1.am.mk, Zpz_sc02813.1.g00090.1.sm.mkhc, Zpz_sc05170.1.g00020.1.am.mk, Zpz_sc02246.1.g00010.1.sm.mk, Zpz_sc00547.1.g00020.1.am.mk, Zpz_sc00486.1.g00270.1.sm.mkhc, Zpz_sc00620.1.g00020.1.am.mk, Zpz_sc04151.1.g00030.1.sm.mkhc,
Zpz_sc02757.1.g00030.1.sm.mk, Zpz_sc04261.1.g00020.1.sm.mk, Zpz_sc00173.1.g00020.1.sm.mk, Zpz_sc01912.1.g00060.1.sm.mkhc, Zpz_sc05294.1.g00010.1.am.mkhc, Zpz_sc05183.1.g00010.1.am.mk, Zpz_sc00012.1.g00770.1.sm.mkhc, Zpz_sc00139.1.g00180.1.am.mk, Zpz_sc04499.1.g00010.1.am.mk, Zpz_sc03945.1.g00030.1.sm.mk, Zpz_sc00794.1.g00240.1.sm.mkhc, Zpz_sc01194.1.g00070.1.am.mk, Zpz_sc02922.1.g00040.1.sm.mk, Zpz_sc00778.1.g00010.1.am.mk, Zpz_sc01761.1.g00020.1.sm.mk, Zpz_sc03048.1.g00010.1.sm.mk, Zpz_sc02102.1.g00140.1.am.mk, Zpz_sc02968.1.g00070.1.sm.mkhc, Zpz_sc00942.1.g00020.1.am.mk, Zpz_sc00714.1.g00190.1.am.mkhc, Zpz_sc04355.1.g00040.1.am.mkhc, Zpz_sc00542.1.g00080.1.am.mk, Zpz_sc01095.1.g00180.1.am.mk, Zpz_sc00263.1.g00070.1.sm.mkhc, Zpz_sc00125.1.g00190.1.am.mk,
Zpz_sc00084.1.g00550.1.sm.mkhc, Zpz_sc00306.1.g00150.1.sm.mkhc, Zpz_sc00074.1.g00210.1.am.mk, Zpz_sc00568.1.g00170.1.sm.mkhc, Zpz_sc00615.1.g00240.1.sm.mk, Zpz_sc00124.1.g00170.1.sm.mk, Zpz_sc00780.1.g00250.1.sm.mk, Zpz_sc02547.1.g00090.1.sm.mkhc, Zpz_sc09125.1.g00010.1.am.mk, Zpz_sc01179.1.g00180.1.sm.mkhc, Zpz_sc00406.1.g00260.1.sm.mk, Zpz_sc00069.1.g00080.1.es.mkhc, Zpz_sc01384.1.g00100.1.sm.mkhc, Zpz_sc00528.1.g00170.1.sm.mkhc, Zpz_sc01434.1.g00110.1.am.mk, Zpz_sc03988.1.g00050.1.sm.mk, Zpz_sc00746.1.g00190.1.sm.mk, Zpz_sc03663.1.g00010.1.am.mk, Zpz_sc00003.1.g00070.1.am.mk, Zpz_sc00341.1.g00120.1.am.mk, Zpz_sc01251.1.g00210.1.am.mkhc, Zpz_sc02113.1.g00180.1.am.mk, Zpz_sc00032.1.g00560.1.sm.mkhc, Zpz_sc01464.1.g00060.1.sm.mkhc, Zpz_sc02835.1.g00020.1.sm.mkhc,
Zpz_sc07519.1.g00020.1.am.mk, Zpz_sc02359.1.g00090.1.am.mk, Zpz_sc00201.1.g00150.1.sm.mkhc, Zpz_sc00518.1.g00290.1.sm.mkhc, Zpz_sc02171.1.g00090.1.sm.mk, Zpz_sc00889.1.g00090.1.sm.mkhc, Zpz_sc00486.1.g00110.1.sm.mkhc, Zpz_sc00664.1.g00030.1.am.mk, Zpz_sc00090.1.g00530.1.am.mk, Zpz_sc00161.1.g00270.1.sm.mkhc, Zpz_sc03288.1.g00030.1.am.mk, Zpz_sc03476.1.g00010.1.am.mk, Zpz_sc00096.1.g00660.1.sm.mk, Zpz_sc00090.1.g00410.1.am.mkhc, Zpz_sc00062.1.g00730.1.sm.mk, Zpz_sc00363.1.g00230.1.sm.mk, Zpz_sc00657.1.g00030.1.sm.mk, Zpz_sc03217.1.g00040.1.am.mk, Zpz_sc01700.1.g00080.1.am.mk, Zpz_sc00124.1.g00590.1.sm.mkhc, Zpz_sc00961.1.g00090.1.am.mk, Zpz_sc00001.1.g02920.1.sm.mk, Zpz_sc02922.1.g00050.1.am.mk, Zpz_sc01733.1.g00190.1.sm.mkhc, Zpz_sc00358.1.g00320.1.sm.mk,
Zpz_sc00001.1.g00240.1.am.mkhc, Zpz_sc00919.1.g00010.1.am.mk, Zpz_sc00889.1.g00290.1.sm.mkhc, Zpz_sc00660.1.g00220.1.am.mk, Zpz_sc00713.1.g00140.1.am.mk, Zpz_sc00506.1.g00140.1.sm.mkhc, Zpz_sc02955.1.g00100.1.am.mk, Zpz_sc00591.1.g00160.1.sm.mk, Zpz_sc00429.1.g00050.1.sm.mkhc, Zpz_sc00036.1.g01020.1.sm.mkhc, Zpz_sc01866.1.g00130.1.sm.mkhc, Zpz_sc01088.1.g00080.1.am.mk, Zpz_sc00080.1.g00220.1.am.mkhc, Zpz_sc00740.1.g00300.1.am.mk, Zpz_sc00234.1.g00370.1.sm.mk, Zpz_sc00462.1.g00020.1.am.mkhc, Zpz_sc00699.1.g00040.1.am.mk, Zpz_sc00079.1.g00330.1.sm.mkhc, Zpz_sc05798.1.g00010.1.sm.mkhc, Zpz_sc00410.1.g00380.1.am.mk, Zpz_sc00012.1.g00500.1.sm.mk, Zpz_sc00111.1.g00660.1.am.mk, Zpz_sc02588.1.g00040.1.sm.mk, Zpz_sc00146.1.g00250.1.am.mk, Zpz_sc02333.1.g00030.1.sm.mk,
Zpz_sc01885.1.g00140.1.sm.mkhc, Zpz_sc01414.1.g00060.1.sm.mk, Zpz_sc00484.1.g00090.1.am.mk, Zpz_sc04037.1.g00040.1.sm.mk, Zpz_sc00074.1.g00570.1.am.mkhc, Zpz_sc04199.1.g00030.1.am.mk, Zpz_sc01405.1.g00190.1.sm.mkhc, Zpz_sc00980.1.g00170.1.sm.mkhc, Zpz_sc04223.1.g00040.1.sm.mkhc, Zpz_sc00032.1.g00680.1.am.mkhc, Zpz_sc04082.1.g00040.1.am.mk, Zpz_sc00096.1.g00240.1.sm.mk, Zpz_sc00495.1.g00150.1.am.mkhc, Zpz_sc05174.1.g00020.1.sm.mk, Zpz_sc00765.1.g00110.1.sm.mk, Zpz_sc00192.1.g00160.1.am.mk, Zpz_sc00993.1.g00090.1.sm.mk, Zpz_sc00614.1.g00100.1.am.mk, Zpz_sc00853.1.g00130.1.am.mk, Zpz_sc03151.1.g00020.1.sm.mkhc, Zpz_sc09325.1.g00010.1.am.mk, Zpz_sc01146.1.g00060.1.am.mk, Zpz_sc00346.1.g00420.1.sm.mkhc, Zpz_sc02977.1.g00010.1.sm.mkhc, Zpz_sc00113.1.g00460.1.am.mk,
Zpz_sc00245.1.g00140.1.sm.mkhc, Zpz_sc01159.1.g00090.1.am.mk, Zpz_sc04215.1.g00050.1.am.mk, Zpz_sc01681.1.g00130.1.sm.mkhc, Zpz_sc00209.1.g00190.1.am.mk, Zpz_sc00514.1.g00130.1.sm.mk, Zpz_sc00237.1.g00640.1.sm.mk, Zpz_sc00016.1.g01490.1.sm.mkhc, Zpz_sc00300.1.g00030.1.sm.mkhc, Zpz_sc04295.1.g00070.1.sm.mkhc, Zpz_sc00781.1.g00010.1.am.mk, Zpz_sc01194.1.g00010.1.sm.mkhc, Zpz_sc03605.1.g00050.1.am.mk, Zpz_sc00067.1.g00240.1.sm.mk, Zpz_sc02333.1.g00090.1.am.mkhc, Zpz_sc00078.1.g00030.1.am.mk, Zpz_sc00302.1.g00180.1.sm.mkhc, Zpz_sc01134.1.g00090.1.am.mk, Zpz_sc03507.1.g00030.1.sm.mk, Zpz_sc02625.1.g00010.1.sm.mkhc, Zpz_sc01438.1.g00100.1.am.mk, Zpz_sc01502.1.g00050.1.am.mkhc, Zpz_sc01919.1.g00100.1.sm.mk, Zpz_sc01674.1.g00010.1.am.mk, Zpz_sc01900.1.g00130.1.sm.mk,
Zpz_sc01420.1.g00060.1.am.mk, Zpz_sc00151.1.g00040.1.am.mk, Zpz_sc01982.1.g00050.1.sm.mkhc, Zpz_sc04654.1.g00010.1.sm.mk, Zpz_sc00368.1.g00270.1.am.mk, Zpz_sc01074.1.g00090.1.am.mk, Zpz_sc00697.1.g00160.1.sm.mk, Zpz_sc00892.1.g00080.1.sm.mkhc, Zpz_sc00298.1.g00360.1.sm.mk, Zpz_sc00381.1.g00140.1.sm.mkhc, Zpz_sc03135.1.g00060.1.am.mkhc, Zpz_sc00205.1.g00110.1.sm.mkhc, Zpz_sc00501.1.g00250.1.sm.mk, Zpz_sc00025.1.g00190.1.sm.mkhc, Zpz_sc02112.1.g00020.1.am.mkhc, Zpz_sc01484.1.g00100.1.sm.mk, Zpz_sc02074.1.g00100.1.sm.mk, Zpz_sc00684.1.g00040.1.am.mkhc, Zpz_sc00685.1.g00050.1.am.mk, Zpz_sc00964.1.g00250.1.sm.mk, Zpz_sc02461.1.g00010.1.sm.mkhc, Zpz_sc00322.1.g00240.1.sm.mkhc, Zpz_sc00437.1.g00240.1.am.mk, Zpz_sc00562.1.g00230.1.sm.mkhc, Zpz_sc02606.1.g00040.1.am.mk,
Zpz_sc00013.1.g00270.1.am.mkhc, Zpz_sc01106.1.g00120.1.sm.mk, Zpz_sc01057.1.g00160.1.sm.mk, Zpz_sc00918.1.g00060.1.am.mk, Zpz_sc01296.1.g00170.1.sm.mk, Zpz_sc01245.1.g00230.1.sm.mkhc, Zpz_sc01955.1.g00060.1.sm.mkhc, Zpz_sc00032.1.g00080.1.am.mk, Zpz_sc01240.1.g00150.1.am.mk, Zpz_sc00124.1.g00120.1.am.mk, Zpz_sc02124.1.g00120.1.am.mkhc, Zpz_sc01215.1.g00120.1.am.mk, Zpz_sc01381.1.g00170.1.sm.mk, Zpz_sc00709.1.g00230.1.sm.mk, Zpz_sc00390.1.g00190.1.sm.mkhc, Zpz_sc00123.1.g00200.1.sm.mk, Zpz_sc00062.1.g00330.1.am.mkhc, Zpz_sc01430.1.g00120.1.am.mk, Zpz_sc00730.1.g00090.1.am.mkhc, Zpz_sc00209.1.g00260.1.sm.mkhc, Zpz_sc00433.1.g00130.1.sm.mkhc, Zpz_sc01894.1.g00080.1.am.mk, Zpz_sc01846.1.g00160.1.am.mk, Zpz_sc00172.1.g00150.1.sm.mkhc, Zpz_sc00309.1.g00250.1.am.mk,
Zpz_sc00157.1.g00050.1.sm.mk, Zpz_sc01722.1.g00090.1.am.mk, Zpz_sc00974.1.g00080.1.am.mk, Zpz_sc01923.1.g00050.1.am.mk, Zpz_sc00060.1.g00650.1.sm.mk, Zpz_sc00104.1.g00190.1.sm.mkhc, Zpz_sc02072.1.g00060.1.sm.mkhc, Zpz_sc00999.1.g00030.1.sm.mk, Zpz_sc01354.1.g00060.1.sm.mkhc, Zpz_sc01430.1.g00020.1.sm.mk, Zpz_sc00846.1.g00060.1.am.mk, Zpz_sc00047.1.g00320.1.sm.mkhc, Zpz_sc01782.1.g00050.1.sm.mk, Zpz_sc00119.1.g00160.1.am.mk, Zpz_sc02155.1.g00160.1.sm.mk, Zpz_sc00738.1.g00100.1.sm.mkhc, Zpz_sc00755.1.g00020.1.sm.mk, Zpz_sc00778.1.g00110.1.sm.mk, Zpz_sc00148.1.g00330.1.es.mkhc, Zpz_sc01130.1.g00050.1.am.mk, Zpz_sc00554.1.g00360.1.am.mk, Zpz_sc01296.1.g00090.1.sm.mk, Zpz_sc00001.1.g00780.1.sm.mk, Zpz_sc00306.1.g00300.1.sm.mk, Zpz_sc00181.1.g00350.1.sm.mk,
Zpz_sc00528.1.g00020.1.am.mk, Zpz_sc02988.1.g00050.1.am.mk, Zpz_sc00466.1.g00180.1.sm.mkhc, Zpz_sc01055.1.g00160.1.am.mk, Zpz_sc00001.1.g03360.1.am.mk, Zpz_sc00017.1.g00500.1.am.mk, Zpz_sc00609.1.g00050.1.sm.mkhc, Zpz_sc00015.1.g00700.1.am.mk, Zpz_sc01860.1.g00100.1.sm.mkhc, Zpz_sc00589.1.g00120.1.es.mkhc, Zpz_sc05076.1.g00020.1.sm.mk, Zpz_sc00033.1.g00480.1.am.mk, Zpz_sc00786.1.g00080.1.sm.mk, Zpz_sc01948.1.g00120.1.am.mk, Zpz_sc04358.1.g00010.1.am.mk, Zpz_sc02247.1.g00110.1.am.mk, Zpz_sc04110.1.g00040.1.am.mkhc, Zpz_sc00966.1.g00100.1.sm.mk, Zpz_sc00647.1.g00010.1.sm.mkhc, Zpz_sc01289.1.g00180.1.sm.mk, Zpz_sc00096.1.g00230.1.am.mkhc, Zpz_sc00134.1.g00310.1.sm.mkhc, Zpz_sc00588.1.g00050.1.am.mk, Zpz_sc00324.1.g00020.1.sm.mk, Zpz_sc00254.1.g00120.1.sm.mkhc,
Zpz_sc01594.1.g00110.1.sm.mkhc, Zpz_sc00497.1.g00280.1.sm.mk, Zpz_sc00003.1.g00840.1.sm.mkhc, Zpz_sc00059.1.g00120.1.sm.mk, Zpz_sc00057.1.g00140.1.am.mk, Zpz_sc01478.1.g00050.1.sm.mkhc, Zpz_sc00003.1.g02040.1.sm.mkhc, Zpz_sc00234.1.g00360.1.sm.mkhc, Zpz_sc00441.1.g00120.1.sm.mk, Zpz_sc01286.1.g00080.1.sm.mkhc, Zpz_sc01041.1.g00190.1.am.mk, Zpz_sc01676.1.g00060.1.sm.mkhc, Zpz_sc01024.1.g00030.1.am.mk, Zpz_sc00020.1.g01000.1.sm.mkhc, Zpz_sc03076.1.g00010.1.am.mk, Zpz_sc00865.1.g00100.1.sm.mkhc, Zpz_sc02801.1.g00050.1.sm.mkhc, Zpz_sc01932.1.g00030.1.sm.mk, Zpz_sc00638.1.g00130.1.am.mk, Zpz_sc00370.1.g00300.1.am.mk, Zpz_sc01098.1.g00200.1.sm.mk, Zpz_sc02302.1.g00020.1.sm.mkhc, Zpz_sc00528.1.g00040.1.sm.mkhc, Zpz_sc00484.1.g00110.1.sm.mk, Zpz_sc00209.1.g00410.1.sm.mk,
Zpz_sc00979.1.g00160.1.sm.mk, Zpz_sc00533.1.g00070.1.sm.mk, Zpz_sc05631.1.g00040.1.am.mk, Zpz_sc00780.1.g00190.1.sm.mk, Zpz_sc00931.1.g00120.1.am.mkhc, Zpz_sc00226.1.g00260.1.am.mk, Zpz_sc01579.1.g00200.1.am.mk, Zpz_sc01438.1.g00070.1.am.mk, Zpz_sc02291.1.g00070.1.sm.mkhc, Zpz_sc00559.1.g00300.1.am.mk, Zpz_sc01301.1.g00090.1.sm.mkhc, Zpz_sc00218.1.g00060.1.am.mk, Zpz_sc02003.1.g00120.1.sm.mkhc, Zpz_sc02043.1.g00040.1.am.mk, Zpz_sc03170.1.g00040.1.am.mk, Zpz_sc02680.1.g00020.1.am.mk, Zpz_sc02528.1.g00050.1.am.mkhc, Zpz_sc00093.1.g00110.1.sm.mk, Zpz_sc02095.1.g00160.1.am.mk, Zpz_sc02806.1.g00060.1.am.mkhc, Zpz_sc00007.1.g00620.1.sm.mk, Zpz_sc00170.1.g00040.1.am.mk, Zpz_sc02088.1.g00080.1.sm.mk, Zpz_sc03722.1.g00030.1.am.mk, Zpz_sc00556.1.g00230.1.am.mkhc,
Zpz_sc00334.1.g00320.1.sm.mkhc, Zpz_sc02175.1.g00020.1.am.mk, Zpz_sc01702.1.g00080.1.am.mk, Zpz_sc06562.1.g00010.1.am.mk, Zpz_sc01249.1.g00060.1.am.mk, Zpz_sc02021.1.g00050.1.sm.mkhc, Zpz_sc00547.1.g00190.1.sm.mk, Zpz_sc00472.1.g00360.1.am.mkhc, Zpz_sc00111.1.g00650.1.sm.mk, Zpz_sc03188.1.g00040.1.am.mkhc, Zpz_sc00699.1.g00210.1.am.mkhc, Zpz_sc03271.1.g00080.1.sm.mk, Zpz_sc00020.1.g00480.1.am.mk, Zpz_sc00149.1.g00430.1.am.mk, Zpz_sc00225.1.g00160.1.sm.mk, Zpz_sc01276.1.g00010.1.am.mk, Zpz_sc01231.1.g00030.1.sm.mkhc, Zpz_sc00559.1.g00270.1.am.mk, Zpz_sc01202.1.g00120.1.sm.mk, Zpz_sc00687.1.g00140.1.sm.mk, Zpz_sc02220.1.g00020.1.sm.mk, Zpz_sc01671.1.g00160.1.sm.mk, Zpz_sc02442.1.g00040.1.am.mkhc, Zpz_sc02044.1.g00130.1.sm.mk, Zpz_sc00006.1.g00430.1.am.mk,
Zpz_sc01378.1.g00030.1.am.mk, Zpz_sc00349.1.g00110.1.sm.mkhc, Zpz_sc00223.1.g00120.1.sm.mkhc, Zpz_sc02092.1.g00170.1.sm.mkhc, Zpz_sc00816.1.g00020.1.sm.mkhc, Zpz_sc00947.1.g00040.1.am.mk, Zpz_sc00029.1.g00250.1.sm.mkhc, Zpz_sc00622.1.g00150.1.sm.mkhc, Zpz_sc01645.1.g00040.1.am.mk, Zpz_sc03688.1.g00030.1.sm.mk, Zpz_sc01914.1.g00090.1.sm.mkhc, Zpz_sc00482.1.g00040.1.sm.mkhc, Zpz_sc01145.1.g00150.1.am.mk, Zpz_sc01690.1.g00080.1.am.mk, Zpz_sc01098.1.g00170.1.sm.mk, Zpz_sc03505.1.g00100.1.am.mk, Zpz_sc00036.1.g00590.1.am.mk, Zpz_sc01084.1.g00070.1.am.mk, Zpz_sc00090.1.g00620.1.am.mk, Zpz_sc00735.1.g00220.1.sm.mk, Zpz_sc01304.1.g00020.1.am.mk, Zpz_sc05349.1.g00020.1.am.mk, Zpz_sc00069.1.g00220.1.sm.mk, Zpz_sc02118.1.g00050.1.sm.mk, Zpz_sc00336.1.g00130.1.sm.mk,
Zpz_sc00460.1.g00040.1.am.mk, Zpz_sc03988.1.g00070.1.sm.mk, Zpz_sc01272.1.g00220.1.sm.mk, Zpz_sc00532.1.g00130.1.am.mk, Zpz_sc00257.1.g00440.1.sm.mk, Zpz_sc01837.1.g00020.1.am.mk, Zpz_sc02862.1.g00020.1.sm.mk, Zpz_sc00060.1.g00860.1.am.mkhc, Zpz_sc02885.1.g00020.1.am.mk, Zpz_sc00246.1.g00410.1.sm.mk, Zpz_sc00608.1.g00080.1.sm.mkhc, Zpz_sc00443.1.g00290.1.sm.mk, Zpz_sc00033.1.g00960.1.sm.mk, Zpz_sc01989.1.g00050.1.am.mkhc, Zpz_sc00842.1.g00010.1.am.mkhc, Zpz_sc01416.1.g00120.1.sm.mkhc, Zpz_sc01315.1.g00110.1.sm.mkhc, Zpz_sc00020.1.g00040.1.sm.mkhc, Zpz_sc00243.1.g00180.1.sm.mk, Zpz_sc00207.1.g00180.1.am.mk, Zpz_sc00187.1.g00120.1.sm.mk, Zpz_sc09296.1.g00010.1.am.mk, Zpz_sc00399.1.g00190.1.am.mk, Zpz_sc00243.1.g00170.1.am.mkhc, Zpz_sc02009.1.g00110.1.sm.mkhc,
Zpz_sc00001.1.g00590.1.sm.mk, Zpz_sc01317.1.g00080.1.sm.mkhc, Zpz_sc00292.1.g00030.1.sm.mkhc, Zpz_sc00050.1.g00760.1.am.mk, Zpz_sc01885.1.g00050.1.sm.mkhc, Zpz_sc02059.1.g00090.1.sm.mkhc, Zpz_sc05863.1.g00010.1.am.mk, Zpz_sc00856.1.g00340.1.am.mk, Zpz_sc00037.1.g00230.1.sm.mkhc, Zpz_sc00616.1.g00080.1.sm.mkhc, Zpz_sc00016.1.g00130.1.sm.mkhc, Zpz_sc02402.1.g00030.1.sm.mkhc, Zpz_sc07637.1.g00010.1.am.mk, Zpz_sc00039.1.g00080.1.am.mk, Zpz_sc07824.1.g00010.1.am.mk, Zpz_sc00361.1.g00200.1.sm.mk, Zpz_sc00816.1.g00060.1.am.mk, Zpz_sc01645.1.g00060.1.am.mk, Zpz_sc06317.1.g00010.1.am.mk, Zpz_sc00120.1.g00850.1.sm.mkhc, Zpz_sc00037.1.g00340.1.sm.mkhc, Zpz_sc00686.1.g00360.1.sm.mk, Zpz_sc00375.1.g00020.1.sm.mkhc, Zpz_sc00658.1.g00180.1.sm.mk, Zpz_sc00216.1.g00090.1.am.mk,
Zpz_sc00228.1.g00020.1.am.mkhc, Zpz_sc00206.1.g00430.1.sm.mk, Zpz_sc00987.1.g00050.1.am.mk, Zpz_sc00269.1.g00140.1.sm.mkhc, Zpz_sc01310.1.g00160.1.sm.mkhc, Zpz_sc00148.1.g00640.1.am.mk, Zpz_sc04278.1.g00030.1.am.mk, Zpz_sc01559.1.g00210.1.sm.mkhc, Zpz_sc04531.1.g00010.1.sm.mk, Zpz_sc00785.1.g00230.1.am.mk, Zpz_sc02774.1.g00010.1.am.mk, Zpz_sc05528.1.g00020.1.am.mk, Zpz_sc00905.1.g00140.1.sm.mkhc, Zpz_sc02493.1.g00120.1.sm.mkhc, Zpz_sc00740.1.g00340.1.sm.mkhc, Zpz_sc01226.1.g00080.1.sm.mk, Zpz_sc00700.1.g00200.1.sm.mkhc, Zpz_sc00244.1.g00220.1.am.mk, Zpz_sc00309.1.g00240.1.am.mkhc, Zpz_sc00030.1.g00180.1.am.mk, Zpz_sc00838.1.g00130.1.am.mk, Zpz_sc00213.1.g00300.1.am.mkhc, Zpz_sc02352.1.g00010.1.sm.mk, Zpz_sc00264.1.g00360.1.sm.mkhc, Zpz_sc00838.1.g00190.1.sm.mkhc,
Zpz_sc01218.1.g00180.1.sm.mk, Zpz_sc00695.1.g00290.1.am.mk, Zpz_sc00946.1.g00140.1.sm.mkhc, Zpz_sc00930.1.g00030.1.am.mk, Zpz_sc00317.1.g00090.1.sm.mkhc, Zpz_sc00636.1.g00370.1.am.mk, Zpz_sc01306.1.g00080.1.sm.mkhc, Zpz_sc01324.1.g00150.1.am.mk, Zpz_sc00497.1.g00260.1.am.mk, Zpz_sc05444.1.g00010.1.am.mk, Zpz_sc01996.1.g00130.1.am.mk, Zpz_sc01071.1.g00040.1.am.mkhc, Zpz_sc00291.1.g00080.1.sm.mkhc, Zpz_sc01608.1.g00160.1.am.mk, Zpz_sc04587.1.g00040.1.am.mk, Zpz_sc02179.1.g00020.1.sm.mkhc, Zpz_sc00576.1.g00200.1.sm.mk, Zpz_sc00130.1.g00220.1.am.mk, Zpz_sc00034.1.g00160.1.sm.mkhc, Zpz_sc00722.1.g00130.1.sm.mkhc, Zpz_sc00242.1.g00330.1.sm.mkhc, Zpz_sc00002.1.g01080.1.sm.mkhc, Zpz_sc00356.1.g00120.1.am.mk, Zpz_sc00562.1.g00220.1.sm.mkhc, Zpz_sc00565.1.g00370.1.sm.mkhc,
Zpz_sc04393.1.g00050.1.sm.mkhc, Zpz_sc00166.1.g00020.1.sm.mk, Zpz_sc01115.1.g00250.1.sm.mkhc, Zpz_sc01460.1.g00050.1.sm.mkhc, Zpz_sc04255.1.g00030.1.am.mk, Zpz_sc00597.1.g00040.1.sm.mk, Zpz_sc04122.1.g00020.1.am.mk, Zpz_sc01312.1.g00100.1.am.mk, Zpz_sc01247.1.g00120.1.sm.mkhc, Zpz_sc00239.1.g00120.1.sm.mk, Zpz_sc00249.1.g00130.1.am.mkhc, Zpz_sc00800.1.g00130.1.am.mk, Zpz_sc00015.1.g01080.1.am.mk, Zpz_sc00245.1.g00050.1.sm.mk, Zpz_sc00977.1.g00120.1.sm.mk, Zpz_sc00091.1.g00460.1.sm.mkhc, Zpz_sc02156.1.g00140.1.sm.mk, Zpz_sc00121.1.g00660.1.am.mk, Zpz_sc01858.1.g00010.1.am.mk, Zpz_sc00258.1.g00410.1.am.mk, Zpz_sc01230.1.g00200.1.sm.mk, Zpz_sc01476.1.g00090.1.am.mk, Zpz_sc01305.1.g00210.1.sm.mkhc, Zpz_sc01388.1.g00060.1.am.mk, Zpz_sc00149.1.g00490.1.sm.mkhc,
Zpz_sc01579.1.g00130.1.sm.mkhc, Zpz_sc01254.1.g00190.1.am.mk, Zpz_sc01724.1.g00080.1.sm.mkhc, Zpz_sc04206.1.g00020.1.sm.mkhc, Zpz_sc00011.1.g00270.1.am.mkhc, Zpz_sc03146.1.g00030.1.am.mk, Zpz_sc00319.1.g00030.1.am.mk, Zpz_sc00708.1.g00100.1.sm.mkhc, Zpz_sc01222.1.g00010.1.sm.mkhc, Zpz_sc00918.1.g00090.1.am.mk, Zpz_sc01254.1.g00110.1.am.mk, Zpz_sc00127.1.g00330.1.sm.mk, Zpz_sc00524.1.g00140.1.am.mkhc, Zpz_sc00840.1.g00070.1.am.mk, Zpz_sc00476.1.g00350.1.sm.mk, Zpz_sc00747.1.g00070.1.sm.mk, Zpz_sc01221.1.g00010.1.sm.mk, Zpz_sc00274.1.g00120.1.sm.mkhc, Zpz_sc01291.1.g00110.1.am.mkhc, Zpz_sc02497.1.g00040.1.am.mk, Zpz_sc00373.1.g00270.1.sm.mkhc, Zpz_sc01749.1.g00010.1.am.mk, Zpz_sc00002.1.g00130.1.sm.mk, Zpz_sc09330.1.g00010.1.sm.mk, Zpz_sc00064.1.g00280.1.am.mk,
Zpz_sc02671.1.g00070.1.sm.mkhc, Zpz_sc03380.1.g00040.1.am.mk, Zpz_sc03528.1.g00040.1.sm.mkhc, Zpz_sc00155.1.g00470.1.am.mk, Zpz_sc02040.1.g00090.1.sm.mk, Zpz_sc01292.1.g00220.1.am.mk, Zpz_sc00370.1.g00170.1.sm.mk, Zpz_sc03203.1.g00030.1.sm.mk, Zpz_sc00180.1.g00470.1.sm.mk, Zpz_sc00097.1.g00290.1.sm.mkhc, Zpz_sc00621.1.g00150.1.am.mk, Zpz_sc00040.1.g00150.1.es.mkhc, Zpz_sc00974.1.g00050.1.am.mk, Zpz_sc04175.1.g00010.1.am.mk, Zpz_sc00428.1.g00060.1.am.mk, Zpz_sc00167.1.g00260.1.am.mk, Zpz_sc00865.1.g00090.1.sm.mk, Zpz_sc06334.1.g00010.1.am.mkhc, Zpz_sc03060.1.g00080.1.am.mk, Zpz_sc01400.1.g00020.1.am.mk, Zpz_sc05808.1.g00010.1.am.mk, Zpz_sc00589.1.g00030.1.am.mk, Zpz_sc01339.1.g00100.1.sm.mk, Zpz_sc00165.1.g00480.1.sm.mk, Zpz_sc00496.1.g00060.1.sm.mk,
Zpz_sc00691.1.g00080.1.am.mk, Zpz_sc01458.1.g00080.1.am.mk, Zpz_sc00261.1.g00440.1.am.mk, Zpz_sc00088.1.g00830.1.sm.mk, Zpz_sc00986.1.g00170.1.am.mk, Zpz_sc00074.1.g00400.1.sm.mkhc, Zpz_sc00396.1.g00090.1.am.mk, Zpz_sc00850.1.g00010.1.sm.mkhc, Zpz_sc06187.1.g00020.1.sm.mk, Zpz_sc00416.1.g00160.1.sm.mk, Zpz_sc00277.1.g00210.1.sm.mk, Zpz_sc00062.1.g00720.1.sm.mk, Zpz_sc01455.1.g00110.1.sm.mkhc, Zpz_sc00581.1.g00160.1.am.mk, Zpz_sc01375.1.g00020.1.sm.mkhc, Zpz_sc07520.1.g00010.1.am.mk, Zpz_sc00015.1.g00220.1.sm.mk, Zpz_sc05468.1.g00020.1.sm.mk, Zpz_sc00169.1.g00050.1.am.mk, Zpz_sc00031.1.g00770.1.sm.mk, Zpz_sc02790.1.g00040.1.sm.mk, Zpz_sc01723.1.g00180.1.sm.mkhc, Zpz_sc02613.1.g00010.1.sm.mk, Zpz_sc01885.1.g00100.1.am.mk, Zpz_sc00105.1.g00300.1.sm.mkhc,
Zpz_sc02816.1.g00060.1.am.mk, Zpz_sc00868.1.g00140.1.sm.mkhc, Zpz_sc00365.1.g00400.1.am.mk, Zpz_sc01168.1.g00190.1.sm.mk, Zpz_sc03328.1.g00060.1.am.mk, Zpz_sc00187.1.g00560.1.sm.mk, Zpz_sc00717.1.g00190.1.am.mk, Zpz_sc00567.1.g00190.1.sm.mk, Zpz_sc00475.1.g00150.1.sm.mkhc, Zpz_sc00003.1.g01190.1.am.mk, Zpz_sc00195.1.g00110.1.am.mk, Zpz_sc01443.1.g00130.1.sm.mk, Zpz_sc02593.1.g00130.1.sm.mk, Zpz_sc00544.1.g00100.1.sm.mkhc, Zpz_sc00080.1.g00170.1.sm.mkhc, Zpz_sc00300.1.g00260.1.am.mk, Zpz_sc00132.1.g00300.1.sm.mk, Zpz_sc02822.1.g00070.1.sm.mk, Zpz_sc00653.1.g00200.1.am.mk, Zpz_sc00684.1.g00030.1.am.mk, Zpz_sc00530.1.g00260.1.sm.mk, Zpz_sc00172.1.g00370.1.sm.mk, Zpz_sc06452.1.g00010.1.am.mk, Zpz_sc00300.1.g00220.1.am.mk, Zpz_sc00302.1.g00320.1.sm.mkhc,
Zpz_sc02576.1.g00100.1.sm.mk, Zpz_sc00015.1.g00710.1.am.mkhc, Zpz_sc02131.1.g00110.1.sm.mkhc, Zpz_sc02392.1.g00070.1.am.mk, Zpz_sc01455.1.g00120.1.sm.mk, Zpz_sc00613.1.g00060.1.am.mk, Zpz_sc00046.1.g00360.1.sm.mkhc, Zpz_sc00281.1.g00390.1.am.mk, Zpz_sc01829.1.g00060.1.sm.mk, Zpz_sc00822.1.g00020.1.sm.mk, Zpz_sc00586.1.g00390.1.sm.mk, Zpz_sc00002.1.g01590.1.sm.mkhc, Zpz_sc00257.1.g00360.1.am.mk, Zpz_sc02848.1.g00030.1.sm.mkhc, Zpz_sc01745.1.g00120.1.sm.mkhc, Zpz_sc02667.1.g00010.1.am.mk, Zpz_sc00706.1.g00190.1.sm.mkhc, Zpz_sc00394.1.g00080.1.sm.mkhc, Zpz_sc02679.1.g00050.1.am.mk, Zpz_sc02470.1.g00060.1.am.mkhc, Zpz_sc00060.1.g00630.1.sm.mkhc, Zpz_sc02920.1.g00040.1.am.mk, Zpz_sc00797.1.g00100.1.sm.mkhc, Zpz_sc01918.1.g00030.1.sm.mkhc, Zpz_sc01210.1.g00030.1.am.mkhc,
Zpz_sc00006.1.g00630.1.sm.mk, Zpz_sc02036.1.g00110.1.am.mk, Zpz_sc01165.1.g00240.1.sm.mk, Zpz_sc00086.1.g00300.1.sm.mk, Zpz_sc02334.1.g00010.1.am.mk, Zpz_sc00671.1.g00180.1.sm.mkhc, Zpz_sc00053.1.g00150.1.sm.mkhc, Zpz_sc00216.1.g00120.1.sm.mk, Zpz_sc01793.1.g00170.1.am.mkhc, Zpz_sc00572.1.g00060.1.am.mk, Zpz_sc00164.1.g00250.1.sm.mk, Zpz_sc00210.1.g00510.1.sm.mk, Zpz_sc01305.1.g00020.1.es.mkhc, Zpz_sc00533.1.g00060.1.am.mkhc, Zpz_sc00105.1.g00090.1.sm.mkhc, Zpz_sc00372.1.g00340.1.am.mk, Zpz_sc02797.1.g00010.1.am.mk, Zpz_sc00896.1.g00210.1.am.mk, Zpz_sc00152.1.g00220.1.sm.mkhc, Zpz_sc01458.1.g00150.1.sm.mk, Zpz_sc03711.1.g00020.1.sm.mk, Zpz_sc01607.1.g00200.1.sm.mkhc, Zpz_sc00738.1.g00060.1.sm.mkhc, Zpz_sc00008.1.g01110.1.am.mkhc, Zpz_sc03717.1.g00040.1.am.mkhc,
Zpz_sc02243.1.g00110.1.sm.mkhc, Zpz_sc00150.1.g00280.1.am.mkhc, Zpz_sc01086.1.g00170.1.am.mkhc, Zpz_sc02155.1.g00060.1.sm.mk, Zpz_sc00174.1.g00360.1.sm.mkhc, Zpz_sc02706.1.g00040.1.sm.mkhc, Zpz_sc00370.1.g00260.1.am.mk, Zpz_sc00062.1.g00600.1.sm.mk, Zpz_sc02441.1.g00040.1.am.mk, Zpz_sc00990.1.g00110.1.sm.mk, Zpz_sc00013.1.g01170.1.am.mk, Zpz_sc00859.1.g00070.1.sm.mk, Zpz_sc00739.1.g00110.1.am.mk, Zpz_sc01746.1.g00080.1.sm.mk, Zpz_sc00430.1.g00040.1.am.mk, Zpz_sc03742.1.g00030.1.am.mkhc, Zpz_sc03028.1.g00080.1.am.mkhc, Zpz_sc00442.1.g00090.1.sm.mkhc, Zpz_sc02786.1.g00050.1.am.mk, Zpz_sc00220.1.g00180.1.am.mkhc, Zpz_sc04861.1.g00010.1.am.mkhc, Zpz_sc01230.1.g00240.1.am.mk, Zpz_sc00013.1.g00020.1.sm.mkhc, Zpz_sc03914.1.g00040.1.am.mk, Zpz_sc00452.1.g00020.1.sm.mk,
Zpz_sc00072.1.g00520.1.sm.mk, Zpz_sc00132.1.g00340.1.sm.mkhc, Zpz_sc02186.1.g00030.1.sm.mk, Zpz_sc01139.1.g00110.1.sm.mk, Zpz_sc00789.1.g00080.1.am.mk, Zpz_sc02366.1.g00090.1.sm.mkhc, Zpz_sc00321.1.g00060.1.sm.mkhc, Zpz_sc00033.1.g00800.1.am.mkhc, Zpz_sc01413.1.g00150.1.sm.mkhc, Zpz_sc00089.1.g00110.1.sm.mkhc, Zpz_sc00499.1.g00260.1.am.mk, Zpz_sc01229.1.g00160.1.sm.mk, Zpz_sc00529.1.g00260.1.am.mk, Zpz_sc07625.1.g00010.1.sm.mk, Zpz_sc00690.1.g00230.1.sm.mkhc, Zpz_sc05526.1.g00010.1.am.mk, Zpz_sc00134.1.g00660.1.am.mk, Zpz_sc02867.1.g00030.1.am.mk, Zpz_sc00780.1.g00200.1.am.mk, Zpz_sc00580.1.g00220.1.sm.mkhc, Zpz_sc04224.1.g00070.1.es.mkhc, Zpz_sc00912.1.g00020.1.am.mk, Zpz_sc02003.1.g00110.1.sm.mk, Zpz_sc00220.1.g00030.1.sm.mkhc, Zpz_sc00035.1.g00110.1.am.mk,
Zpz_sc00375.1.g00200.1.am.mk, Zpz_sc00562.1.g00280.1.sm.mkhc, Zpz_sc01064.1.g00010.1.sm.mk, Zpz_sc00785.1.g00200.1.sm.mkhc, Zpz_sc00135.1.g00370.1.am.mk, Zpz_sc02826.1.g00060.1.sm.mk, Zpz_sc00001.1.g02330.1.sm.mk, Zpz_sc01605.1.g00090.1.am.mkhc, Zpz_sc00026.1.g00840.1.sm.mkhc, Zpz_sc02804.1.g00160.1.sm.mkhc, Zpz_sc00032.1.g00830.1.am.mk, Zpz_sc00187.1.g00370.1.es.mkhc, Zpz_sc03147.1.g00050.1.sm.mkhc, Zpz_sc00433.1.g00190.1.sm.mkhc, Zpz_sc02110.1.g00160.1.sm.mkhc, Zpz_sc00879.1.g00010.1.am.mk, Zpz_sc01056.1.g00110.1.sm.mkhc, Zpz_sc00240.1.g00020.1.am.mk, Zpz_sc02791.1.g00010.1.am.mk, Zpz_sc00732.1.g00050.1.sm.mk, Zpz_sc01855.1.g00030.1.sm.mk, Zpz_sc00711.1.g00120.1.am.mk, Zpz_sc00149.1.g00100.1.sm.mk, Zpz_sc07836.1.g00010.1.sm.mk, Zpz_sc00645.1.g00020.1.am.mk,
Zpz_sc00031.1.g00450.1.sm.mkhc, Zpz_sc00017.1.g00520.1.am.mk, Zpz_sc02259.1.g00120.1.am.mk, Zpz_sc02779.1.g00060.1.sm.mkhc, Zpz_sc02637.1.g00010.1.am.mk, Zpz_sc00007.1.g01120.1.am.mk, Zpz_sc01476.1.g00050.1.sm.mkhc, Zpz_sc01314.1.g00130.1.sm.mk, Zpz_sc02277.1.g00030.1.sm.mk, Zpz_sc00280.1.g00100.1.am.mk, Zpz_sc00371.1.g00400.1.sm.mkhc, Zpz_sc05228.1.g00040.1.sm.mk, Zpz_sc03387.1.g00020.1.am.mkhc, Zpz_sc03578.1.g00050.1.am.mk, Zpz_sc01753.1.g00060.1.sm.mk, Zpz_sc00254.1.g00170.1.sm.mkhc, Zpz_sc01241.1.g00290.1.sm.mk, Zpz_sc00857.1.g00240.1.am.mk, Zpz_sc00957.1.g00300.1.am.mk, Zpz_sc02754.1.g00040.1.am.mk, Zpz_sc00688.1.g00170.1.sm.mkhc, Zpz_sc00053.1.g00300.1.sm.mk, Zpz_sc00378.1.g00200.1.am.mkhc, Zpz_sc01411.1.g00120.1.am.mk, Zpz_sc00267.1.g00280.1.sm.mk,
Zpz_sc00017.1.g00720.1.am.mk, Zpz_sc00605.1.g00070.1.am.mk, Zpz_sc01277.1.g00230.1.sm.mkhc, Zpz_sc00550.1.g00380.1.am.mkhc, Zpz_sc01447.1.g00050.1.sm.mkhc, Zpz_sc00050.1.g01000.1.sm.mk, Zpz_sc00168.1.g00690.1.sm.mkhc, Zpz_sc01309.1.g00050.1.sm.mkhc, Zpz_sc09901.1.g00010.1.am.mk, Zpz_sc03526.1.g00020.1.sm.mkhc, Zpz_sc01296.1.g00110.1.sm.mkhc, Zpz_sc00243.1.g00060.1.sm.mkhc, Zpz_sc00648.1.g00090.1.am.mk, Zpz_sc02555.1.g00030.1.am.mk, Zpz_sc00712.1.g00060.1.am.mk, Zpz_sc00200.1.g00450.1.sm.mk, Zpz_sc02969.1.g00040.1.am.mk, Zpz_sc05176.1.g00010.1.am.mk, Zpz_sc02894.1.g00090.1.am.mk, Zpz_sc00297.1.g00190.1.sm.mk, Zpz_sc01025.1.g00190.1.sm.mkhc, Zpz_sc00462.1.g00010.1.am.mk, Zpz_sc01058.1.g00040.1.sm.mk, Zpz_sc01528.1.g00070.1.am.mk, Zpz_sc00016.1.g00140.1.sm.mk

Regulon: Zpz_sc02755.1.g00070.1.am.mk targets
